A KEGG organism pathway
Organism: Malus sylvestris (European crab apple) (Eukaryotes > Plants > Eudicots > Rose family)
Projected from a reference pathway through KEGG orthologs, so not all of it need apply to this organism.

[Interactions and regulation (reference wiring, genes placed by orthology)]
  Indole-3-acetate is linked to 126589863 [TIR1]/126582141 [AFB2_3] and TMK1 group (TMK1, LOC126594327, LOC126596063, LOC126598870, LOC126607607, LOC126614214, LOC126618725) (relation type not given).
  126589863 [TIR1]/126582141 [AFB2_3] inhibits 126595750 [IAA]/126605243 [IAA]/126632391 [IAA] by ubiquitination.
  126595750 [IAA]/126605243 [IAA]/126632391 [IAA] dissociates from ARF11/126589283 [ARF]/126605681 [ARF].
  ARF11/126589283 [ARF]/126605681 [ARF] induces expression of 126595750 [IAA]/126605243 [IAA]/126632391 [IAA], 126588425 [GH3] group (126588425 [GH3], 126604396 [GH3], 126610095 [GH3], 126615540 [GH3]) and 126584924 [SAUR] group (126584924 [SAUR], 126584927 [SAUR], 126584929 [SAUR], 126584937 [SAUR], 126593719 [SAUR], 126595374 [SAUR], 126601111 [SAUR], 126604581 [SAUR], 126614566 [SAUR], 126623205 [SAUR]).
  TMK1 group activates 126595750 [IAA]/126605243 [IAA]/126632391 [IAA] and LOC126611412 by phosphorylation.
  TMK1 group inhibits 126597560 [TAA1] and 126615116 [PP2C] group (126615116 [PP2C], 126615408 [PP2C], 126616814 [PP2C], 126623009 [PP2C], 126625192 [PP2C]) by phosphorylation.
  LOC126611412 activates LOC126590079 group (LOC126590079, LOC126615747, LOC126587708, LOC126602315) by phosphorylation.
  Zeatin/N6-(Delta2-Isopentenyl)-adenine/Dihydrozeatin is linked to 126582874 [AHK2_3_4]/126611296 [AHK2_3_4] (relation type not given).
  126582874 [AHK2_3_4]/126611296 [AHK2_3_4] activates 126603859 [AHP]/126603908 [AHP] by phosphorylation.
  126603859 [AHP]/126603908 [AHP] activates ARR11 group (ARR11, LOC126595576, LOC126596741, LOC126603127, LOC126604685, LOC126607683, LOC126608917, LOC126631855) by phosphorylation.
  ARR11 group induces expression of 126596144 [ARR-A] group (126596144 [ARR-A], 126598348 [ARR-A], 126603513 [ARR-A], 126625527 [ARR-A], 126626269 [ARR-A], 126631207 [ARR-A]).
  LOC126602480/126632932 [GID2] inhibits LOC126582756 group (LOC126582756, LOC126593611, LOC126596099, 126605461 [DELLA], LOC126607669, LOC126611004) by ubiquitination.
  LOC126582756 group dissociates from PIL5 group (PIL5, UNE10, LOC126583885, LOC126598709, LOC126611127, LOC126624129, LOC126626311, LOC126594072, LOC126608810, LOC126619539) and LOC126585622 group (LOC126585622, LOC126601572, LOC126602501, LOC126633079).
  PIL5 group represses expression of LOC126603746 group (LOC126603746, LOC126605088, LOC126605618, LOC126631576).
  Abscisate is linked to LOC126592515 group (LOC126592515, LOC126606670, LOC126617468, LOC126617728, LOC126621503, LOC126623918, LOC126628218, LOC126629192, LOC126630615, LOC126631814) (relation type not given).
  LOC126592515 group inhibits 126615116 [PP2C] group.
  126615116 [PP2C] group inhibits SNRK2-8 group (SNRK2-8, LOC126588023, LOC126602014, LOC126602124, LOC126602126, LOC126603437, LOC126604136, LOC126609452, LOC126619840, LOC126625703, LOC126628298, LOC126632225, LOC146212983) by dephosphorylation.
  SNRK2-8 group activates DPBF2 group (DPBF2, LOC126586926, LOC126593225, LOC126599686, LOC126601905, LOC126603010, LOC126604908, LOC126610379, LOC126610932, LOC126623566, LOC126623797, LOC126629872, LOC126631165, LOC126631428, LOC126633090).
  Ethylene is linked to 126613918 [ETR] (relation type not given).
  126613918 [ETR] activates CTR1/LOC126600169.
  CTR1/LOC126600169 indirectly inhibits LOC126611412.
  LOC126611412 activates LOC126587708/LOC126602315 by phosphorylation.
  LOC126587708/LOC126602315 indirectly activates 126592951 [EIN2]/126617734 [EIN2].
  126592951 [EIN2]/126617734 [EIN2] activates LOC126590526 group (LOC126590526, LOC126590685, LOC126604243, LOC126616126, LOC126631116).
  LOC126590526 group activates LOC126586986/126592550 [ERF1]/LOC126606630.
  126604141 [EBF1_2]/126633579 [EBF1_2] inhibits LOC126590526 group by ubiquitination.
  Brassinolide is linked to BRI1/LOC126602584 (relation type not given).
  The complex of BRI1/LOC126602584 + LOC126603664/LOC126631930 activates LOC126585547 group (LOC126585547, LOC126620870, LOC126626506, LOC126626514, LOC126630484, LOC126631600, LOC126633024) by phosphorylation.
  LOC126586180 group (LOC126586180, LOC126610251, LOC126623027, LOC126634160) inhibits BZR1/126604989 [BZR1_2] by phosphorylation.
  126601259 [JAZ] group (126601259 [JAZ], 126603220 [JAZ], 126605822 [JAZ], 126626802 [JAZ]) dissociates from LOC126625946.
  LOC126589827 group (LOC126589827, LOC126591797, LOC126592098, LOC126594830, LOC126598874, LOC126599419, LOC126601142, LOC126605300, LOC126606376, LOC126611453, LOC126617476, LOC126629668, LOC126631086, LOC126632799) induces expression of LOC126584875 group (LOC126584875, LOC126584876, LOC126587314, LOC126587374, LOC126620697, LOC126620699, LOC126620776, LOC126620913, LOC126622650, LOC126623242, LOC126623243, LOC126623244, LOC126623246, LOC126623268, LOC126623702, LOC126624220, LOC126624221, LOC126624223).
  126601841 [PSK]/126614599 [PSK] activates the complex of PSKR2/LOC126597521/126607642 [PSKR1] + LOC126603664/LOC126631930 + CAM3 group (CAM3, 126583726 [CALM], LOC126588894, LOC126595080, LOC126598936, LOC126599195, LOC126599766, LOC126606731, LOC126615824, 126624969 [CALM], 126625487 [CALM], LOC126625801, LOC126627228).
  PSKR2/LOC126597521/126607642 [PSKR1] activates CPK17 group (CPK17, CRK3, LOC126582529, LOC126584649, LOC126585744, LOC126585900, LOC126586354, LOC126591035, LOC126591914, LOC126592785, LOC126593632, LOC126593749, LOC126594391, LOC126599244, LOC126599917, LOC126599951, LOC126600071, LOC126600446, LOC126600840, LOC126600851, LOC126604558, LOC126604600, LOC126605067, LOC126605578, LOC126610104, LOC126615356, LOC126616708, LOC126617711, LOC126621330, LOC126622048, LOC126622106, LOC126624046, LOC126625864, LOC126625972, LOC126629273, LOC126629419, LOC126629699, LOC126630780, LOC126634167).
  CPK17 group activates 126582344 [glnA] group (126582344 [glnA], 126595769 [glnA], 126597535 [glnA], 126599361 [glnA], 126606279 [glnA], 126607000 [glnA], 126610341 [glnA]) by phosphorylation.

[Genes]
  LOC126594327 (126594327): receptor-like kinase TMK3 [K00924; EC 2.7.11.1]
  LOC126596063 (126596063): receptor protein kinase TMK1-like [K00924; EC 2.7.11.1]
  LOC126598870 (126598870): receptor protein kinase TMK1-like [K00924; EC 2.7.11.1]
  LOC126607607 (126607607): receptor protein kinase TMK1-like isoform X1 [K00924; EC 2.7.11.1]
  TMK1 (126610430): transmembrane kinase 1 [K00924; EC 2.7.11.1]
  LOC126614214 (126614214): receptor protein kinase TMK1-like isoform X1 [K00924; EC 2.7.11.1]
  LOC126618725 (126618725): leucine-rich repeat protein kinase family protein [K00924; EC 2.7.11.1]
  126582344: glutamine synthetase cytosolic isozyme-like [K01915; EC 6.3.1.2]
  126595769: glutamine synthetase nodule isozyme-like [K01915; EC 6.3.1.2]
  126597535: glutamine synthetase leaf isozyme, chloroplastic-like [K01915; EC 6.3.1.2]
  126599361: glutamine synthetase nodule isozyme-like [K01915; EC 6.3.1.2]
  126606279: glutamine synthetase nodule isozyme-like [K01915; EC 6.3.1.2]
  126607000: glutamine synthetase leaf isozyme, chloroplastic [K01915; EC 6.3.1.2]
  126610341: glutamine synthetase cytosolic isozyme [K01915; EC 6.3.1.2]
  126583726: probable calcium-binding protein CML46 [K02183]
  LOC126588894 (126588894): calmodulin [K02183]
  CAM3 (126592711): calmodulin [K02183]
  LOC126595080 (126595080): calmodulin [K02183]
  LOC126598936 (126598936): calmodulin [K02183]
  LOC126599195 (126599195): calmodulin [K02183]
  LOC126599766 (126599766): calmodulin [K02183]
  LOC126606731 (126606731): calmodulin [K02183]
  LOC126615824 (126615824): calmodulin [K02183]
  126624969: calmodulin-6-like [K02183]
  126625487: calcium-binding protein CP1-like [K02183]
  LOC126625801 (126625801): calmodulin [K02183]
  LOC126627228 (126627228): calmodulin [K02183]
  LOC126594072 (126594072): transcription factor PIF3-like [K12126]
  LOC126608810 (126608810): transcription factor PIF6-like [K12126]
  LOC126619539 (126619539): transcription factor PIF3-like isoform X1 [K12126]
  LOC126582529 (126582529): calcium-dependent protein kinase SK5-like [K13412; EC 2.7.11.1]
  LOC126584649 (126584649): CDPK-related kinase 5-like [K13412; EC 2.7.11.1]
  LOC126585744 (126585744): calcium-dependent protein kinase 26 [K13412; EC 2.7.11.1]
  LOC126585900 (126585900): calcium-dependent protein kinase 11-like [K13412; EC 2.7.11.1]
  LOC126586354 (126586354): calcium-dependent protein kinase 2-like [K13412; EC 2.7.11.1]
  LOC126591035 (126591035): calcium-dependent protein kinase 8-like [K13412; EC 2.7.11.1]
  LOC126591914 (126591914): calcium-dependent protein kinase 20-like [K13412; EC 2.7.11.1]
  LOC126592785 (126592785): calcium-dependent protein kinase 32-like [K13412; EC 2.7.11.1]
  LOC126593632 (126593632): calcium-dependent protein kinase 13-like [K13412; EC 2.7.11.1]
  LOC126593749 (126593749): CDPK-related kinase 7-like [K13412; EC 2.7.11.1]
  LOC126594391 (126594391): calcium-dependent protein kinase 26-like [K13412; EC 2.7.11.1]
  LOC126599244 (126599244): calcium-dependent protein kinase 32-like [K13412; EC 2.7.11.1]
  LOC126599917 (126599917): calcium-dependent protein kinase 1-like [K13412; EC 2.7.11.1]
  LOC126599951 (126599951): calcium-dependent protein kinase 10-like [K13412; EC 2.7.11.1]
  LOC126600071 (126600071): calcium-dependent protein kinase 1-like [K13412; EC 2.7.11.1]
  LOC126600446 (126600446): calcium-dependent protein kinase 28-like [K13412; EC 2.7.11.1]
  LOC126600840 (126600840): calcium-dependent protein kinase 26-like [K13412; EC 2.7.11.1]
  LOC126600851 (126600851): calcium-dependent protein kinase 20-like [K13412; EC 2.7.11.1]
  LOC126604558 (126604558): calcium-dependent protein kinase 29-like [K13412; EC 2.7.11.1]
  LOC126604600 (126604600): calcium-dependent protein kinase 28-like [K13412; EC 2.7.11.1]
  LOC126605067 (126605067): CDPK-related kinase 5-like [K13412; EC 2.7.11.1]
  LOC126605578 (126605578): CDPK-related kinase 5-like [K13412; EC 2.7.11.1]
  LOC126610104 (126610104): calcium-dependent protein kinase 24-like [K13412; EC 2.7.11.1]
  CPK17 (126614406): calcium-dependent protein kinase 17 [K13412; EC 2.7.11.1]
  LOC126615356 (126615356): calcium-dependent protein kinase 2-like [K13412; EC 2.7.11.1]
  LOC126616708 (126616708): calcium-dependent protein kinase 8-like isoform X1 [K13412; EC 2.7.11.1]
  LOC126617711 (126617711): calcium-dependent protein kinase 13 [K13412; EC 2.7.11.1]
  LOC126621330 (126621330): calcium-dependent protein kinase 26-like isoform X1 [K13412; EC 2.7.11.1]
  LOC126622048 (126622048): CDPK-related kinase 5 isoform X1 [K13412; EC 2.7.11.1]
  LOC126622106 (126622106): calcium-dependent protein kinase 4-like [K13412; EC 2.7.11.1]
  LOC126624046 (126624046): calcium-dependent protein kinase 2-like [K13412; EC 2.7.11.1]
  LOC126625864 (126625864): calcium-dependent protein kinase 1-like [K13412; EC 2.7.11.1]
  LOC126625972 (126625972): calcium-dependent protein kinase 10-like [K13412; EC 2.7.11.1]
  CRK3 (126629034): CDPK-related kinase 3 [K13412; EC 2.7.11.1]
  LOC126629273 (126629273): calcium-dependent protein kinase 1-like [K13412; EC 2.7.11.1]
  LOC126629419 (126629419): CDPK-related kinase 3-like [K13412; EC 2.7.11.1]
  LOC126629699 (126629699): CDPK-related kinase 4-like [K13412; EC 2.7.11.1]
  LOC126630780 (126630780): calcium/calmodulin-dependent serine/threonine-protein kinase [K13412; EC 2.7.11.1]
  LOC126634167 (126634167): calcium-dependent protein kinase 24-like [K13412; EC 2.7.11.1]
  LOC126611412 (126611412): mitogen-activated protein kinase kinase 5-like [K13413; EC 2.7.12.2]
  LOC126602584 (126602584): protein BRASSINOSTEROID INSENSITIVE 1-like [K13415; EC 2.7.10.1, 2.7.11.1]
  BRI1 (126620546): leucine-rich receptor-like protein kinase family protein [K13415; EC 2.7.10.1, 2.7.11.1]
  LOC126603664 (126603664): BRASSINOSTEROID INSENSITIVE 1-associated receptor kinase 1-like [K13416; EC 2.7.10.1, 2.7.11.1]
  LOC126631930 (126631930): BRASSINOSTEROID INSENSITIVE 1-associated receptor kinase 1-like [K13416; EC 2.7.10.1, 2.7.11.1]
  LOC126625946 (126625946): transcription factor MYC2-like [K13422]
  LOC126584875 (126584875): pathogenesis-related protein 1 [K13449]
  LOC126584876 (126584876): pathogenesis-related protein 1 [K13449]
  LOC126587314 (126587314): pathogenesis-related protein 1 [K13449]
  LOC126587374 (126587374): pathogenesis-related protein 1 [K13449]
  LOC126620697 (126620697): pathogenesis-related protein 1 [K13449]
  LOC126620699 (126620699): pathogenesis-related protein 1 [K13449]
  LOC126620776 (126620776): pathogenesis-related protein 1 [K13449]
  LOC126620913 (126620913): pathogenesis-related protein 1 [K13449]
  LOC126622650 (126622650): pathogenesis-related protein 1 [K13449]
  LOC126623242 (126623242): pathogenesis-related protein 1 [K13449]
  LOC126623243 (126623243): pathogenesis-related protein 1 [K13449]
  LOC126623244 (126623244): pathogenesis-related protein 1 [K13449]
  LOC126623246 (126623246): pathogenesis-related protein 1 [K13449]
  LOC126623268 (126623268): pathogenesis-related protein 1 [K13449]
  LOC126623702 (126623702): pathogenesis-related protein 1 [K13449]
  LOC126624220 (126624220): pathogenesis-related protein 1 [K13449]
  LOC126624221 (126624221): pathogenesis-related protein 1 [K13449]
  LOC126624223 (126624223): pathogenesis-related protein 1 [K13449]
  126601259: protein TIFY 10A-like [K13464]
  126603220: protein TIFY 3B-like [K13464]
  126605822: uncharacterized protein LOC126605822 [K13464]
  126626802: protein TIFY 6B isoform X1 [K13464]
  LOC126589827 (126589827): transcription factor TGA9-like isoform X1 [K14431]
  LOC126591797 (126591797): bZIP transcription factor TGA10-like [K14431]
  LOC126592098 (126592098): transcription factor TGA2.3-like isoform X1 [K14431]
  LOC126594830 (126594830): transcription factor TGA2.3-like [K14431]
  LOC126598874 (126598874): bZIP transcription factor TGA10-like [K14431]
  LOC126599419 (126599419): transcription factor TGA2.3-like [K14431]
  LOC126601142 (126601142): transcription factor TGA3-like [K14431]
  LOC126605300 (126605300): transcription factor TGA4-like isoform X1 [K14431]
  LOC126606376 (126606376): transcription factor TGA2.2-like [K14431]
  LOC126611453 (126611453): transcription factor TGA2.2-like [K14431]
  LOC126617476 (126617476): transcription factor TGA9-like isoform X1 [K14431]
  LOC126629668 (126629668): transcription factor TGA2.2-like [K14431]
  LOC126631086 (126631086): transcription factor TGA7-like [K14431]
  LOC126632799 (126632799): transcription factor TGA4-like isoform X1 [K14431]
  LOC126586926 (126586926): G-box-binding factor 4-like [K14432]
  LOC126593225 (126593225): protein ABSCISIC ACID-INSENSITIVE 5-like isoform X1 [K14432]
  LOC126599686 (126599686): protein ABSCISIC ACID-INSENSITIVE 5-like [K14432]
  LOC126601905 (126601905): bZIP transcription factor 12-like [K14432]
  LOC126603010 (126603010): ABSCISIC ACID-INSENSITIVE 5-like protein 5 [K14432]
  LOC126604908 (126604908): protein FD-like [K14432]
  LOC126610379 (126610379): protein FD-like [K14432]
  LOC126610932 (126610932): ABSCISIC ACID-INSENSITIVE 5-like protein 2 [K14432]
  DPBF2 (126614581): basic-leucine zipper (bZIP) transcription factor family protein [K14432]
  LOC126623566 (126623566): ABSCISIC ACID-INSENSITIVE 5-like protein 5 [K14432]
  LOC126623797 (126623797): G-box-binding factor 4-like [K14432]
  LOC126629872 (126629872): ABSCISIC ACID-INSENSITIVE 5-like protein 2 isoform X1 [K14432]
  LOC126631165 (126631165): bZIP transcription factor 12-like [K14432]
  LOC126631428 (126631428): ABSCISIC ACID-INSENSITIVE 5-like protein 3 [K14432]
  LOC126633090 (126633090): ABSCISIC ACID-INSENSITIVE 5-like protein 5 isoform X1 [K14432]
  126595750: auxin-responsive protein IAA27-like isoform X1 [K14484]
  126605243: auxin-responsive protein IAA21-like [K14484]
  126632391: auxin-responsive protein IAA8-like isoform X1 [K14484]
  126589863: protein TRANSPORT INHIBITOR RESPONSE 1-like [K14485]
  126589283: auxin response factor 18-like [K14486]
  126605681: auxin response factor 5-like [K14486]
  ARF11 (126617625): auxin response factor 18 isoform X1 [K14486]
  126588425: indole-3-acetic acid-amido synthetase GH3.6-like [K14487]
  126604396: probable indole-3-acetic acid-amido synthetase GH3.1 [K14487]
  126610095: indole-3-acetic acid-amido synthetase GH3.10-like isoform X1 [K14487]
  126615540: indole-3-acetic acid-amido synthetase GH3.6-like [K14487]
  126584924: auxin-induced protein 15A-like [K14488]
  126584927: auxin-induced protein 15A-like [K14488]
  126584929: auxin-induced protein 15A-like [K14488]
  126584937: indole-3-acetic acid-induced protein ARG7-like [K14488]
  126593719: indole-3-acetic acid-induced protein ARG7 [K14488]
  126595374: protein SMALL AUXIN UP-REGULATED RNA 51-like [K14488]
  126601111: protein SMALL AUXIN UP-REGULATED RNA 51-like [K14488]
  126604581: auxin-responsive protein SAUR36-like [K14488]
  126614566: auxin-responsive protein SAUR50-like [K14488]
  126623205: auxin-induced protein 15A-like [K14488]
  126582874: histidine kinase 2-like isoform X1 [K14489; EC 2.7.13.3]
  126611296: histidine kinase 2-like isoform X1 [K14489; EC 2.7.13.3]
  126603859: histidine-containing phosphotransfer protein 4-like [K14490]
  126603908: histidine-containing phosphotransfer protein 4-like [K14490]
  LOC126595576 (126595576): two-component response regulator ARR1-like [K14491]
  LOC126596741 (126596741): two-component response regulator ORR21-like isoform X1 [K14491]
  ARR11 (126597708): response regulator 11 isoform X1 [K14491]
  LOC126603127 (126603127): two-component response regulator ARR12-like [K14491]
  LOC126604685 (126604685): two-component response regulator ARR12-like isoform X1 [K14491]
  LOC126607683 (126607683): two-component response regulator ORR21-like [K14491]
  LOC126608917 (126608917): two-component response regulator ARR1-like isoform X1 [K14491]
  LOC126631855 (126631855): two-component response regulator ARR14-like [K14491]
  126596144: two-component response regulator ARR5-like [K14492]
  126598348: two-component response regulator ORR10-like [K14492]
  126603513: two-component response regulator ORR9-like isoform X1 [K14492]
  126625527: two-component response regulator ARR17-like [K14492]
  126626269: two-component response regulator ARR5-like [K14492]
  126631207: two-component response regulator ORR10-like [K14492]
  LOC126582756 (126582756): DELLA protein GAI-like [K14494]
  LOC126593611 (126593611): protein SLENDER RICE1-LIKE 1-like [K14494]
  LOC126596099 (126596099): DELLA protein GAIP-B [K14494]
  126605461: protein SLENDER RICE1-LIKE 1-like [K14494]
  LOC126607669 (126607669): DELLA protein GAIP-B-like [K14494]
  LOC126611004 (126611004): DELLA protein GAI-like [K14494]
  LOC126602480 (126602480): F-box protein GID2 [K14495]
  126632932: F-box protein GID2-like [K14495]
  LOC126592515 (126592515): abscisic acid receptor PYR/PYL family [K14496]
  LOC126606670 (126606670): abscisic acid receptor PYR/PYL family [K14496]
  LOC126617468 (126617468): abscisic acid receptor PYR/PYL family [K14496]
  LOC126617728 (126617728): abscisic acid receptor PYR/PYL family [K14496]
  LOC126621503 (126621503): abscisic acid receptor PYR/PYL family [K14496]
  LOC126623918 (126623918): abscisic acid receptor PYR/PYL family [K14496]
  LOC126628218 (126628218): abscisic acid receptor PYR/PYL family [K14496]
  LOC126629192 (126629192): abscisic acid receptor PYR/PYL family [K14496]
  LOC126630615 (126630615): abscisic acid receptor PYR/PYL family [K14496]
  LOC126631814 (126631814): abscisic acid receptor PYR/PYL family [K14496]
  126615116: probable protein phosphatase 2C 75 [K14497; EC 3.1.3.16]
  126615408: protein phosphatase 2C 51-like [K14497; EC 3.1.3.16]
  126616814: probable protein phosphatase 2C 24 [K14497; EC 3.1.3.16]
  126623009: protein phosphatase 2C 37-like [K14497; EC 3.1.3.16]
  126625192: probable protein phosphatase 2C 8 [K14497; EC 3.1.3.16]
  LOC126588023 (126588023): serine/threonine-protein kinase SRK2E isoform X1 [K14498; EC 2.7.11.1]
  LOC126602014 (126602014): serine/threonine-protein kinase SRK2A [K14498; EC 2.7.11.1]
  LOC126602124 (126602124): serine/threonine-protein kinase SAPK2-like [K14498; EC 2.7.11.1]
  LOC126602126 (126602126): serine/threonine-protein kinase SAPK1-like isoform X1 [K14498; EC 2.7.11.1]
  LOC126603437 (126603437): serine/threonine-protein kinase SAPK2-like [K14498; EC 2.7.11.1]
  LOC126604136 (126604136): serine/threonine-protein kinase SRK2I-like isoform X1 [K14498; EC 2.7.11.1]
  LOC126609452 (126609452): serine/threonine-protein kinase SRK2I [K14498; EC 2.7.11.1]
  LOC126619840 (126619840): serine/threonine-protein kinase SAPK3-like [K14498; EC 2.7.11.1]
  LOC126625703 (126625703): serine/threonine-protein kinase SAPK3-like isoform X1 [K14498; EC 2.7.11.1]
  LOC126628298 (126628298): serine/threonine-protein kinase SAPK2-like [K14498; EC 2.7.11.1]
  LOC126632225 (126632225): serine/threonine-protein kinase SRK2A-like [K14498; EC 2.7.11.1]
  SNRK2-8 (126633556): protein kinase superfamily protein isoform X1 [K14498; EC 2.7.11.1]
  LOC146212983 (146212983): serine/threonine-protein kinase SRK2E-like isoform X1 [K14498; EC 2.7.11.1]
  LOC126585547 (126585547): serine/threonine-protein kinase BSK1 [K14500; EC 2.7.11.1]
  LOC126620870 (126620870): serine/threonine-protein kinase BSK1-like [K14500; EC 2.7.11.1]
  LOC126626506 (126626506): serine/threonine-protein kinase BSK7-like [K14500; EC 2.7.11.1]
  LOC126626514 (126626514): serine/threonine-protein kinase BSK2-like [K14500; EC 2.7.11.1]
  LOC126630484 (126630484): serine/threonine-protein kinase BSK2-like [K14500; EC 2.7.11.1]
  LOC126631600 (126631600): serine/threonine-protein kinase BSK3-like [K14500; EC 2.7.11.1]
  LOC126633024 (126633024): serine/threonine-protein kinase BSK1-like isoform X1 [K14500; EC 2.7.11.1]
  LOC126586180 (126586180): shaggy-related protein kinase eta [K14502; EC 2.7.11.1]
  LOC126610251 (126610251): shaggy-related protein kinase eta isoform X1 [K14502; EC 2.7.11.1]
  LOC126623027 (126623027): shaggy-related protein kinase eta-like [K14502; EC 2.7.11.1]
  LOC126634160 (126634160): shaggy-related protein kinase eta-like isoform X1 [K14502; EC 2.7.11.1]
  126604989: BES1/BZR1 homolog protein 2-like [K14503]
  BZR1 (126633434): protein BRASSINAZOLE-RESISTANT 1 [K14503]
  126613918: ethylene receptor-like [K14509; EC 2.7.13.-]
  CTR1 (126593499): protein kinase superfamily protein isoform X1 [K14510; EC 2.7.11.1]
  LOC126600169 (126600169): serine/threonine-protein kinase CTR1-like isoform X1 [K14510; EC 2.7.11.1]
  LOC126587708 (126587708): mitogen-activated protein kinase homolog NTF4 [K14512; EC 2.7.11.24]
  LOC126602315 (126602315): mitogen-activated protein kinase homolog NTF4 [K14512; EC 2.7.11.24]
  126592951: ethylene-insensitive protein 2-like [K14513]
  126617734: ethylene-insensitive protein 2-like [K14513]
  LOC126590526 (126590526): ETHYLENE INSENSITIVE 3-like 3 protein [K14514]
  LOC126590685 (126590685): ETHYLENE INSENSITIVE 3-like 1 protein [K14514]
  LOC126604243 (126604243): putative ETHYLENE INSENSITIVE 3-like 4 protein [K14514]
  LOC126616126 (126616126): ETHYLENE INSENSITIVE 3-like 3 protein [K14514]
  LOC126631116 (126631116): ethylene insensitive 3 family protein [K14514]
  126604141: EIN3-binding F-box protein 1-like [K14515]
  126633579: EIN3-binding F-box protein 1-like [K14515]
  LOC126586986 (126586986): ethylene-response factor C3-like [K14516]
  126592550: ethylene-response factor C3-like [K14516]
  LOC126606630 (126606630): ethylene-responsive transcription factor 1B-like [K14516]
  LOC126583885 (126583885): transcription factor PIF4-like [K16189]
  PIL5 (126585993): phytochrome interacting factor 3-like 5 [K16189]
  LOC126598709 (126598709): uncharacterized protein LOC126598709 isoform X1 [K16189]
  LOC126611127 (126611127): transcription factor PIF4-like [K16189]
  LOC126624129 (126624129): transcription factor PIF1-like isoform X1 [K16189]
  LOC126626311 (126626311): transcription factor UNE10-like [K16189]
  UNE10 (126629890): basic helix-loop-helix (bHLH) DNA-binding superfamily protein isoform X1 [K16189]
  126597560: L-tryptophan--pyruvate aminotransferase 1-like [K16903; EC 2.6.1.99]
  LOC126590079 (126590079): mitogen-activated protein kinase 3 [K20536; EC 2.7.11.24]
  LOC126615747 (126615747): mitogen-activated protein kinase 3-like [K20536; EC 2.7.11.24]
  LOC126597521 (126597521): phytosulfokine receptor 1 [K27625; EC 2.7.11.1, 4.6.1.2]
  126607642: phytosulfokine receptor 1-like isoform X1 [K27625; EC 2.7.11.1, 4.6.1.2]
  PSKR2 (126590076): phytosylfokine-alpha receptor 2 [K27626; EC 2.7.11.1]
  126601841: phytosulfokines-like [K27627]
  126614599: putative phytosulfokines 6 isoform X1 [K27627]
  126589796: U-box domain-containing protein 13-like [K27628; EC 2.3.2.27]
  126615930: U-box domain-containing protein 13-like [K27628; EC 2.3.2.27]
  126629974: U-box domain-containing protein 14-like [K27628; EC 2.3.2.27]
  126582141: protein AUXIN SIGNALING F-BOX 2-like [K27740]
  LOC126603746 (126603746): putative GATA transcription factor 22 [K28360]
  LOC126605088 (126605088): uncharacterized protein LOC126605088 [K28360]
  LOC126605618 (126605618): uncharacterized protein LOC126605618 [K28360]
  LOC126631576 (126631576): putative GATA transcription factor 22 [K28360]
  LOC126585622 (126585622): transcription factor SPATULA-like isoform X1 [K28361]
  LOC126601572 (126601572): transcription factor SPATULA-like isoform X1 [K28361]
  LOC126602501 (126602501): transcription factor SPATULA-like isoform X1 [K28361]
  LOC126633079 (126633079): transcription factor SPATULA-like isoform X1 [K28361]

This pathway is Plant hormone signal transduction - Malus sylvestris (European crab apple).
KEGG pathway msyl04075
Class: Environmental Information Processing > Signal transduction
